Nucleotide excision repair - Chromobacterium haemolyticum
KEGG pathway chae03420
Organism: Chromobacterium haemolyticum (Prokaryotes > Bacteria > Betaproteobacteria > Chromobacterium)
Genes are placed on KEGG's reference pathway by orthology. The organism may not use every step.
Class: Genetic Information Processing > Replication and repair

Nucleotide excision repair (NER) is a mechanism to recognize and repair bulky DNA damage caused by compounds, environmental carcinogens, and exposure to UV-light. In humans hereditary defects in the NER pathway are linked to at least three diseases: xeroderma pigmentosum (XP), Cockayne syndrome (CS), and trichothiodystrophy (TTD). The repair of damaged DNA involves at least 30 polypeptides within two different sub-pathways of NER known as transcription-coupled repair (TCR-NER) and global genome repair (GGR-NER). TCR refers to the expedited repair of lesions located in the actively transcribed strand of genes by RNA polymerase II (RNAP II). In GGR-NER the first step of damage recognition involves XPC-hHR23B complex together with XPE complex (in prokaryotes, uvrAB complex). The following steps of GGR-NER and TCR-NER are similar.

Genes
- mfd (CH06BL_07890): transcription-repair-coupling factor [K03723; EC 5.6.2.4]
- uvrA (CH06BL_15300): UvrABC system protein [K03701]
- uvrB (CH06BL_27900): UvrABC system protein [K03702]
- uvrC (CH06BL_34490): UvrABC system protein [K03703]
